# augustus_masked-scaffold683-abinit-gene-0.11 targets (part 1 of 8)

Organism: Eragrostis tef
Source: PlantRegMap
Method: promoter scan with the factor's binding motif, no further support

Genes with the motif in their promoter (5900):
augustus_masked-C8321503-abinit-gene-0.0, augustus_masked-C8328453-abinit-gene-0.0, augustus_masked-C8355291-abinit-gene-0.0, augustus_masked-C8358887-abinit-gene-0.0, augustus_masked-C8374757-abinit-gene-0.0, augustus_masked-C8386811-abinit-gene-0.0, augustus_masked-C8388647-abinit-gene-0.0, augustus_masked-C8395629-abinit-gene-0.0, augustus_masked-C8428841-abinit-gene-0.0, augustus_masked-C8453281-abinit-gene-0.0, augustus_masked-C8457417-abinit-gene-0.0, augustus_masked-C8468795-abinit-gene-0.0, augustus_masked-C8478255-abinit-gene-0.0, augustus_masked-C8506877-abinit-gene-0.0, augustus_masked-C8523853-abinit-gene-0.0, augustus_masked-C8523991-abinit-gene-0.0, augustus_masked-C8539865-abinit-gene-0.0, augustus_masked-C8540799-abinit-gene-0.0, augustus_masked-C8544231-abinit-gene-0.0, augustus_masked-C8545231-abinit-gene-0.0, augustus_masked-scaffold100-abinit-gene-1.5, augustus_masked-scaffold10010-abinit-gene-0.2, augustus_masked-scaffold10090-abinit-gene-0.0, augustus_masked-scaffold1023-abinit-gene-0.3, augustus_masked-scaffold10236-abinit-gene-1.2,
augustus_masked-scaffold10268-abinit-gene-0.0, augustus_masked-scaffold10291-abinit-gene-0.1, augustus_masked-scaffold10362-abinit-gene-0.0, augustus_masked-scaffold1039-abinit-gene-0.9, augustus_masked-scaffold10424-abinit-gene-0.2, augustus_masked-scaffold1043-abinit-gene-0.3, augustus_masked-scaffold10437-abinit-gene-0.8, augustus_masked-scaffold10498-abinit-gene-0.1, augustus_masked-scaffold105-abinit-gene-4.3, augustus_masked-scaffold105-abinit-gene-6.8, augustus_masked-scaffold10511-abinit-gene-0.0, augustus_masked-scaffold1057-abinit-gene-0.1, augustus_masked-scaffold10605-abinit-gene-0.7, augustus_masked-scaffold10607-abinit-gene-0.2, augustus_masked-scaffold1065-abinit-gene-0.7, augustus_masked-scaffold1068-abinit-gene-2.0, augustus_masked-scaffold1070-abinit-gene-0.10, augustus_masked-scaffold10714-abinit-gene-0.0, augustus_masked-scaffold1075-abinit-gene-0.3, augustus_masked-scaffold1079-abinit-gene-0.3, augustus_masked-scaffold10865-abinit-gene-0.18, augustus_masked-scaffold1092-abinit-gene-1.6, augustus_masked-scaffold11-abinit-gene-2.5, augustus_masked-scaffold1101-abinit-gene-0.1, augustus_masked-scaffold11034-abinit-gene-0.5,
augustus_masked-scaffold11050-abinit-gene-0.1, augustus_masked-scaffold11118-abinit-gene-0.1, augustus_masked-scaffold11196-abinit-gene-0.1, augustus_masked-scaffold11197-abinit-gene-0.1, augustus_masked-scaffold1127-abinit-gene-0.4, augustus_masked-scaffold1127-abinit-gene-0.8, augustus_masked-scaffold1135-abinit-gene-0.7, augustus_masked-scaffold114-abinit-gene-0.2, augustus_masked-scaffold1147-abinit-gene-0.4, augustus_masked-scaffold1147-abinit-gene-1.2, augustus_masked-scaffold115-abinit-gene-2.9, augustus_masked-scaffold1152-abinit-gene-2.4, augustus_masked-scaffold1156-abinit-gene-2.11, augustus_masked-scaffold11577-abinit-gene-0.0, augustus_masked-scaffold11605-abinit-gene-0.6, augustus_masked-scaffold11721-abinit-gene-0.2, augustus_masked-scaffold1182-abinit-gene-0.7, augustus_masked-scaffold11828-abinit-gene-0.3, augustus_masked-scaffold11828-abinit-gene-0.8, augustus_masked-scaffold11836-abinit-gene-0.3, augustus_masked-scaffold11870-abinit-gene-0.0, augustus_masked-scaffold1219-abinit-gene-1.14, augustus_masked-scaffold1219-abinit-gene-1.6, augustus_masked-scaffold12229-abinit-gene-0.0, augustus_masked-scaffold12238-abinit-gene-0.0,
augustus_masked-scaffold12256-abinit-gene-0.2, augustus_masked-scaffold1236-abinit-gene-0.3, augustus_masked-scaffold1239-abinit-gene-0.6, augustus_masked-scaffold1253-abinit-gene-1.0, augustus_masked-scaffold12595-abinit-gene-0.9, augustus_masked-scaffold1261-abinit-gene-1.3, augustus_masked-scaffold1278-abinit-gene-0.5, augustus_masked-scaffold1281-abinit-gene-2.12, augustus_masked-scaffold12853-abinit-gene-0.0, augustus_masked-scaffold12921-abinit-gene-0.0, augustus_masked-scaffold13047-abinit-gene-0.2, augustus_masked-scaffold13065-abinit-gene-0.6, augustus_masked-scaffold13088-abinit-gene-0.4, augustus_masked-scaffold1309-abinit-gene-2.13, augustus_masked-scaffold1327-abinit-gene-5.9, augustus_masked-scaffold13420-abinit-gene-0.1, augustus_masked-scaffold13427-abinit-gene-0.0, augustus_masked-scaffold1346-abinit-gene-2.6, augustus_masked-scaffold1355-abinit-gene-0.0, augustus_masked-scaffold13553-abinit-gene-0.0, augustus_masked-scaffold13567-abinit-gene-0.0, augustus_masked-scaffold1359-abinit-gene-0.2, augustus_masked-scaffold13669-abinit-gene-0.0, augustus_masked-scaffold13708-abinit-gene-0.0, augustus_masked-scaffold13860-abinit-gene-0.1,
augustus_masked-scaffold1395-abinit-gene-0.1, augustus_masked-scaffold1404-abinit-gene-1.4, augustus_masked-scaffold14164-abinit-gene-0.1, augustus_masked-scaffold1433-abinit-gene-0.5, augustus_masked-scaffold1464-abinit-gene-0.17, augustus_masked-scaffold1464-abinit-gene-0.3, augustus_masked-scaffold14753-abinit-gene-0.0, augustus_masked-scaffold14755-abinit-gene-0.5, augustus_masked-scaffold1477-abinit-gene-0.1, augustus_masked-scaffold1493-abinit-gene-0.10, augustus_masked-scaffold1494-abinit-gene-0.5, augustus_masked-scaffold15072-abinit-gene-0.3, augustus_masked-scaffold1510-abinit-gene-0.9, augustus_masked-scaffold1515-abinit-gene-0.3, augustus_masked-scaffold156-abinit-gene-0.4, augustus_masked-scaffold1586-abinit-gene-0.8, augustus_masked-scaffold1587-abinit-gene-1.0, augustus_masked-scaffold1590-abinit-gene-0.1, augustus_masked-scaffold15928-abinit-gene-0.1, augustus_masked-scaffold15942-abinit-gene-0.0, augustus_masked-scaffold16025-abinit-gene-0.7, augustus_masked-scaffold16240-abinit-gene-0.2, augustus_masked-scaffold1667-abinit-gene-0.1, augustus_masked-scaffold16737-abinit-gene-0.0, augustus_masked-scaffold1697-abinit-gene-3.5,
augustus_masked-scaffold1701-abinit-gene-0.0, augustus_masked-scaffold17078-abinit-gene-0.2, augustus_masked-scaffold171-abinit-gene-1.15, augustus_masked-scaffold171-abinit-gene-1.5, augustus_masked-scaffold173-abinit-gene-0.7, augustus_masked-scaffold1732-abinit-gene-0.13, augustus_masked-scaffold1732-abinit-gene-1.4, augustus_masked-scaffold174-abinit-gene-0.1, augustus_masked-scaffold17489-abinit-gene-0.3, augustus_masked-scaffold1768-abinit-gene-0.5, augustus_masked-scaffold1769-abinit-gene-0.4, augustus_masked-scaffold1770-abinit-gene-2.0, augustus_masked-scaffold17804-abinit-gene-0.1, augustus_masked-scaffold17826-abinit-gene-0.2, augustus_masked-scaffold1795-abinit-gene-1.7, augustus_masked-scaffold180-abinit-gene-0.9, augustus_masked-scaffold1802-abinit-gene-0.2, augustus_masked-scaffold18073-abinit-gene-0.2, augustus_masked-scaffold1810-abinit-gene-0.3, augustus_masked-scaffold1811-abinit-gene-0.1, augustus_masked-scaffold18405-abinit-gene-0.0, augustus_masked-scaffold18598-abinit-gene-0.0, augustus_masked-scaffold1889-abinit-gene-1.7, augustus_masked-scaffold1894-abinit-gene-0.6, augustus_masked-scaffold1894-abinit-gene-0.7,
augustus_masked-scaffold19011-abinit-gene-0.0, augustus_masked-scaffold1905-abinit-gene-0.3, augustus_masked-scaffold19081-abinit-gene-0.1, augustus_masked-scaffold19327-abinit-gene-0.0, augustus_masked-scaffold1934-abinit-gene-1.14, augustus_masked-scaffold1940-abinit-gene-0.5, augustus_masked-scaffold1942-abinit-gene-2.4, augustus_masked-scaffold1946-abinit-gene-1.17, augustus_masked-scaffold1952-abinit-gene-0.2, augustus_masked-scaffold19644-abinit-gene-0.1, augustus_masked-scaffold19685-abinit-gene-0.0, augustus_masked-scaffold1973-abinit-gene-0.5, augustus_masked-scaffold1986-abinit-gene-0.2, augustus_masked-scaffold1986-abinit-gene-0.3, augustus_masked-scaffold202-abinit-gene-3.5, augustus_masked-scaffold2046-abinit-gene-0.2, augustus_masked-scaffold2055-abinit-gene-0.10, augustus_masked-scaffold2059-abinit-gene-0.7, augustus_masked-scaffold2112-abinit-gene-2.5, augustus_masked-scaffold2153-abinit-gene-1.0, augustus_masked-scaffold21551-abinit-gene-0.0, augustus_masked-scaffold2163-abinit-gene-1.16, augustus_masked-scaffold2175-abinit-gene-0.0, augustus_masked-scaffold21850-abinit-gene-0.3, augustus_masked-scaffold2204-abinit-gene-1.10,
augustus_masked-scaffold22110-abinit-gene-0.0, augustus_masked-scaffold2224-abinit-gene-2.7, augustus_masked-scaffold2224-abinit-gene-2.9, augustus_masked-scaffold2227-abinit-gene-1.1, augustus_masked-scaffold223-abinit-gene-0.7, augustus_masked-scaffold2238-abinit-gene-0.5, augustus_masked-scaffold2243-abinit-gene-0.6, augustus_masked-scaffold2244-abinit-gene-3.3, augustus_masked-scaffold2252-abinit-gene-0.3, augustus_masked-scaffold2267-abinit-gene-0.2, augustus_masked-scaffold2267-abinit-gene-0.3, augustus_masked-scaffold2290-abinit-gene-0.9, augustus_masked-scaffold2312-abinit-gene-1.13, augustus_masked-scaffold233-abinit-gene-0.6, augustus_masked-scaffold2403-abinit-gene-0.2, augustus_masked-scaffold2403-abinit-gene-0.3, augustus_masked-scaffold2404-abinit-gene-1.15, augustus_masked-scaffold2419-abinit-gene-0.0, augustus_masked-scaffold2433-abinit-gene-0.4, augustus_masked-scaffold2443-abinit-gene-0.12, augustus_masked-scaffold2443-abinit-gene-1.0, augustus_masked-scaffold2444-abinit-gene-0.2, augustus_masked-scaffold2447-abinit-gene-1.2, augustus_masked-scaffold2449-abinit-gene-0.0, augustus_masked-scaffold2471-abinit-gene-0.4,
augustus_masked-scaffold2477-abinit-gene-1.8, augustus_masked-scaffold25-abinit-gene-1.0, augustus_masked-scaffold2505-abinit-gene-0.6, augustus_masked-scaffold2522-abinit-gene-0.1, augustus_masked-scaffold2525-abinit-gene-0.0, augustus_masked-scaffold2546-abinit-gene-0.1, augustus_masked-scaffold2560-abinit-gene-0.1, augustus_masked-scaffold2566-abinit-gene-0.1, augustus_masked-scaffold2567-abinit-gene-0.1, augustus_masked-scaffold2580-abinit-gene-0.8, augustus_masked-scaffold2602-abinit-gene-0.3, augustus_masked-scaffold2629-abinit-gene-0.1, augustus_masked-scaffold2636-abinit-gene-0.0, augustus_masked-scaffold2649-abinit-gene-0.4, augustus_masked-scaffold2680-abinit-gene-0.8, augustus_masked-scaffold2684-abinit-gene-0.3, augustus_masked-scaffold2693-abinit-gene-0.1, augustus_masked-scaffold2697-abinit-gene-0.9, augustus_masked-scaffold2703-abinit-gene-1.17, augustus_masked-scaffold2706-abinit-gene-0.11, augustus_masked-scaffold2746-abinit-gene-1.2, augustus_masked-scaffold2778-abinit-gene-0.9, augustus_masked-scaffold2782-abinit-gene-0.15, augustus_masked-scaffold2802-abinit-gene-0.1, augustus_masked-scaffold2814-abinit-gene-0.6,
augustus_masked-scaffold2832-abinit-gene-0.2, augustus_masked-scaffold2837-abinit-gene-0.1, augustus_masked-scaffold2868-abinit-gene-1.13, augustus_masked-scaffold2904-abinit-gene-0.9, augustus_masked-scaffold2908-abinit-gene-0.0, augustus_masked-scaffold2910-abinit-gene-3.8, augustus_masked-scaffold2913-abinit-gene-0.2, augustus_masked-scaffold2944-abinit-gene-0.5, augustus_masked-scaffold2966-abinit-gene-0.3, augustus_masked-scaffold2975-abinit-gene-2.9, augustus_masked-scaffold2984-abinit-gene-0.4, augustus_masked-scaffold30-abinit-gene-0.9, augustus_masked-scaffold3004-abinit-gene-0.9, augustus_masked-scaffold3035-abinit-gene-0.1, augustus_masked-scaffold304-abinit-gene-3.3, augustus_masked-scaffold3042-abinit-gene-0.8, augustus_masked-scaffold3063-abinit-gene-0.6, augustus_masked-scaffold3074-abinit-gene-0.7, augustus_masked-scaffold3074-abinit-gene-0.8, augustus_masked-scaffold3074-abinit-gene-0.9, augustus_masked-scaffold3102-abinit-gene-0.8, augustus_masked-scaffold3102-abinit-gene-0.9, augustus_masked-scaffold3161-abinit-gene-0.14, augustus_masked-scaffold3167-abinit-gene-0.4, augustus_masked-scaffold3179-abinit-gene-0.3,
augustus_masked-scaffold3181-abinit-gene-0.18, augustus_masked-scaffold3223-abinit-gene-1.5, augustus_masked-scaffold3225-abinit-gene-0.5, augustus_masked-scaffold324-abinit-gene-2.0, augustus_masked-scaffold324-abinit-gene-2.1, augustus_masked-scaffold3244-abinit-gene-1.0, augustus_masked-scaffold3244-abinit-gene-1.7, augustus_masked-scaffold3247-abinit-gene-1.1, augustus_masked-scaffold3265-abinit-gene-0.1, augustus_masked-scaffold3266-abinit-gene-2.1, augustus_masked-scaffold3293-abinit-gene-0.0, augustus_masked-scaffold3306-abinit-gene-1.9, augustus_masked-scaffold3316-abinit-gene-0.2, augustus_masked-scaffold3324-abinit-gene-0.1, augustus_masked-scaffold3349-abinit-gene-0.9, augustus_masked-scaffold3389-abinit-gene-1.5, augustus_masked-scaffold3400-abinit-gene-2.3, augustus_masked-scaffold3412-abinit-gene-2.10, augustus_masked-scaffold3412-abinit-gene-3.0, augustus_masked-scaffold3419-abinit-gene-0.9, augustus_masked-scaffold3423-abinit-gene-0.13, augustus_masked-scaffold3429-abinit-gene-0.1, augustus_masked-scaffold343-abinit-gene-1.4, augustus_masked-scaffold3442-abinit-gene-1.3, augustus_masked-scaffold3443-abinit-gene-0.4,
augustus_masked-scaffold3453-abinit-gene-0.9, augustus_masked-scaffold346-abinit-gene-0.0, augustus_masked-scaffold3487-abinit-gene-0.10, augustus_masked-scaffold3495-abinit-gene-0.1, augustus_masked-scaffold35-abinit-gene-1.3, augustus_masked-scaffold3519-abinit-gene-1.0, augustus_masked-scaffold3522-abinit-gene-0.3, augustus_masked-scaffold354-abinit-gene-0.2, augustus_masked-scaffold354-abinit-gene-0.4, augustus_masked-scaffold3564-abinit-gene-0.2, augustus_masked-scaffold3569-abinit-gene-1.8, augustus_masked-scaffold3597-abinit-gene-0.7, augustus_masked-scaffold362-abinit-gene-0.5, augustus_masked-scaffold362-abinit-gene-0.8, augustus_masked-scaffold362-abinit-gene-1.6, augustus_masked-scaffold362-abinit-gene-1.9, augustus_masked-scaffold3634-abinit-gene-0.15, augustus_masked-scaffold368-abinit-gene-1.5, augustus_masked-scaffold3682-abinit-gene-2.10, augustus_masked-scaffold3701-abinit-gene-0.6, augustus_masked-scaffold3714-abinit-gene-0.7, augustus_masked-scaffold3770-abinit-gene-0.0, augustus_masked-scaffold3780-abinit-gene-1.8, augustus_masked-scaffold3794-abinit-gene-0.4, augustus_masked-scaffold3795-abinit-gene-1.2,
augustus_masked-scaffold380-abinit-gene-2.15, augustus_masked-scaffold3801-abinit-gene-0.3, augustus_masked-scaffold3816-abinit-gene-0.5, augustus_masked-scaffold3818-abinit-gene-0.1, augustus_masked-scaffold3820-abinit-gene-0.11, augustus_masked-scaffold3851-abinit-gene-1.7, augustus_masked-scaffold3854-abinit-gene-0.1, augustus_masked-scaffold3858-abinit-gene-0.6, augustus_masked-scaffold3866-abinit-gene-0.3, augustus_masked-scaffold3866-abinit-gene-0.7, augustus_masked-scaffold3901-abinit-gene-1.16, augustus_masked-scaffold3942-abinit-gene-1.10, augustus_masked-scaffold3961-abinit-gene-0.2, augustus_masked-scaffold3990-abinit-gene-0.5, augustus_masked-scaffold4014-abinit-gene-0.0, augustus_masked-scaffold4037-abinit-gene-3.2, augustus_masked-scaffold404-abinit-gene-3.9, augustus_masked-scaffold404-abinit-gene-4.8, augustus_masked-scaffold404-abinit-gene-6.2, augustus_masked-scaffold405-abinit-gene-0.3, augustus_masked-scaffold4064-abinit-gene-0.7, augustus_masked-scaffold4106-abinit-gene-1.15, augustus_masked-scaffold411-abinit-gene-0.4, augustus_masked-scaffold4152-abinit-gene-1.4, augustus_masked-scaffold4156-abinit-gene-0.10,
augustus_masked-scaffold416-abinit-gene-2.0, augustus_masked-scaffold416-abinit-gene-2.11, augustus_masked-scaffold4190-abinit-gene-0.4, augustus_masked-scaffold4190-abinit-gene-1.4, augustus_masked-scaffold4201-abinit-gene-1.0, augustus_masked-scaffold4241-abinit-gene-0.6, augustus_masked-scaffold4247-abinit-gene-0.11, augustus_masked-scaffold425-abinit-gene-1.7, augustus_masked-scaffold4286-abinit-gene-1.4, augustus_masked-scaffold4314-abinit-gene-1.1, augustus_masked-scaffold4349-abinit-gene-2.4, augustus_masked-scaffold435-abinit-gene-1.12, augustus_masked-scaffold4351-abinit-gene-0.7, augustus_masked-scaffold4359-abinit-gene-2.1, augustus_masked-scaffold4382-abinit-gene-1.5, augustus_masked-scaffold4432-abinit-gene-0.2, augustus_masked-scaffold444-abinit-gene-2.10, augustus_masked-scaffold4440-abinit-gene-1.6, augustus_masked-scaffold4443-abinit-gene-0.4, augustus_masked-scaffold4452-abinit-gene-0.1, augustus_masked-scaffold4460-abinit-gene-0.0, augustus_masked-scaffold449-abinit-gene-0.5, augustus_masked-scaffold4523-abinit-gene-0.12, augustus_masked-scaffold4543-abinit-gene-0.1, augustus_masked-scaffold4546-abinit-gene-0.0,
augustus_masked-scaffold4552-abinit-gene-1.3, augustus_masked-scaffold4555-abinit-gene-0.0, augustus_masked-scaffold4600-abinit-gene-1.4, augustus_masked-scaffold4610-abinit-gene-0.7, augustus_masked-scaffold4628-abinit-gene-0.16, augustus_masked-scaffold4637-abinit-gene-1.0, augustus_masked-scaffold4663-abinit-gene-1.2, augustus_masked-scaffold4676-abinit-gene-0.1, augustus_masked-scaffold4685-abinit-gene-0.1, augustus_masked-scaffold470-abinit-gene-0.2, augustus_masked-scaffold4703-abinit-gene-1.15, augustus_masked-scaffold4708-abinit-gene-0.3, augustus_masked-scaffold4731-abinit-gene-0.0, augustus_masked-scaffold474-abinit-gene-1.4, augustus_masked-scaffold4752-abinit-gene-2.1, augustus_masked-scaffold48-abinit-gene-1.7, augustus_masked-scaffold4857-abinit-gene-0.3, augustus_masked-scaffold4895-abinit-gene-0.7, augustus_masked-scaffold4910-abinit-gene-0.8, augustus_masked-scaffold495-abinit-gene-0.1, augustus_masked-scaffold4963-abinit-gene-0.2, augustus_masked-scaffold4978-abinit-gene-1.3, augustus_masked-scaffold5018-abinit-gene-1.0, augustus_masked-scaffold5018-abinit-gene-1.6, augustus_masked-scaffold5030-abinit-gene-0.16,
augustus_masked-scaffold5060-abinit-gene-1.2, augustus_masked-scaffold5062-abinit-gene-2.10, augustus_masked-scaffold5067-abinit-gene-0.1, augustus_masked-scaffold51-abinit-gene-0.6, augustus_masked-scaffold51-abinit-gene-0.8, augustus_masked-scaffold51-abinit-gene-1.0, augustus_masked-scaffold51-abinit-gene-1.15, augustus_masked-scaffold51-abinit-gene-3.1, augustus_masked-scaffold5147-abinit-gene-1.12, augustus_masked-scaffold5153-abinit-gene-0.10, augustus_masked-scaffold5154-abinit-gene-0.6, augustus_masked-scaffold5202-abinit-gene-0.1, augustus_masked-scaffold5218-abinit-gene-0.6, augustus_masked-scaffold5236-abinit-gene-0.2, augustus_masked-scaffold5275-abinit-gene-1.0, augustus_masked-scaffold5278-abinit-gene-0.1, augustus_masked-scaffold5283-abinit-gene-0.10, augustus_masked-scaffold5306-abinit-gene-2.3, augustus_masked-scaffold5321-abinit-gene-1.3, augustus_masked-scaffold5331-abinit-gene-0.4, augustus_masked-scaffold535-abinit-gene-1.7, augustus_masked-scaffold5369-abinit-gene-0.0, augustus_masked-scaffold5380-abinit-gene-0.3, augustus_masked-scaffold5388-abinit-gene-0.5, augustus_masked-scaffold5436-abinit-gene-0.8,
augustus_masked-scaffold5483-abinit-gene-1.0, augustus_masked-scaffold5486-abinit-gene-2.0, augustus_masked-scaffold5527-abinit-gene-0.0, augustus_masked-scaffold5539-abinit-gene-0.0, augustus_masked-scaffold556-abinit-gene-0.8, augustus_masked-scaffold556-abinit-gene-1.6, augustus_masked-scaffold5565-abinit-gene-0.9, augustus_masked-scaffold5567-abinit-gene-1.10, augustus_masked-scaffold558-abinit-gene-0.2, augustus_masked-scaffold559-abinit-gene-0.6, augustus_masked-scaffold5601-abinit-gene-1.7, augustus_masked-scaffold5601-abinit-gene-2.10, augustus_masked-scaffold5601-abinit-gene-2.11, augustus_masked-scaffold5603-abinit-gene-0.0, augustus_masked-scaffold5619-abinit-gene-0.9, augustus_masked-scaffold562-abinit-gene-2.5, augustus_masked-scaffold5655-abinit-gene-0.8, augustus_masked-scaffold5700-abinit-gene-0.4, augustus_masked-scaffold5719-abinit-gene-0.10, augustus_masked-scaffold5744-abinit-gene-0.5, augustus_masked-scaffold5749-abinit-gene-0.2, augustus_masked-scaffold5749-abinit-gene-0.3, augustus_masked-scaffold5749-abinit-gene-0.5, augustus_masked-scaffold5749-abinit-gene-0.6, augustus_masked-scaffold5752-abinit-gene-0.3,
augustus_masked-scaffold5783-abinit-gene-0.9, augustus_masked-scaffold58-abinit-gene-0.4, augustus_masked-scaffold5841-abinit-gene-2.10, augustus_masked-scaffold5866-abinit-gene-0.11, augustus_masked-scaffold5866-abinit-gene-0.6, augustus_masked-scaffold5896-abinit-gene-0.2, augustus_masked-scaffold5900-abinit-gene-0.5, augustus_masked-scaffold5912-abinit-gene-0.4, augustus_masked-scaffold5926-abinit-gene-1.6, augustus_masked-scaffold5937-abinit-gene-0.2, augustus_masked-scaffold5946-abinit-gene-0.0, augustus_masked-scaffold5973-abinit-gene-0.3, augustus_masked-scaffold598-abinit-gene-0.9, augustus_masked-scaffold5985-abinit-gene-0.5, augustus_masked-scaffold5996-abinit-gene-0.5, augustus_masked-scaffold6004-abinit-gene-1.7, augustus_masked-scaffold6020-abinit-gene-0.2, augustus_masked-scaffold6072-abinit-gene-1.2, augustus_masked-scaffold6078-abinit-gene-0.1, augustus_masked-scaffold6096-abinit-gene-0.0, augustus_masked-scaffold610-abinit-gene-3.5, augustus_masked-scaffold6153-abinit-gene-0.4, augustus_masked-scaffold6155-abinit-gene-0.3, augustus_masked-scaffold6177-abinit-gene-0.2, augustus_masked-scaffold62-abinit-gene-1.1,
augustus_masked-scaffold6208-abinit-gene-0.3, augustus_masked-scaffold622-abinit-gene-0.0, augustus_masked-scaffold6221-abinit-gene-0.2, augustus_masked-scaffold6238-abinit-gene-0.5, augustus_masked-scaffold624-abinit-gene-1.4, augustus_masked-scaffold6255-abinit-gene-1.6, augustus_masked-scaffold6345-abinit-gene-1.4, augustus_masked-scaffold6345-abinit-gene-1.7, augustus_masked-scaffold6363-abinit-gene-1.4, augustus_masked-scaffold6409-abinit-gene-0.2, augustus_masked-scaffold6425-abinit-gene-3.1, augustus_masked-scaffold6441-abinit-gene-0.3, augustus_masked-scaffold6445-abinit-gene-0.4, augustus_masked-scaffold651-abinit-gene-0.9, augustus_masked-scaffold6551-abinit-gene-0.5, augustus_masked-scaffold6556-abinit-gene-0.9, augustus_masked-scaffold6562-abinit-gene-0.0, augustus_masked-scaffold6594-abinit-gene-0.1, augustus_masked-scaffold664-abinit-gene-0.8, augustus_masked-scaffold664-abinit-gene-3.2, augustus_masked-scaffold6646-abinit-gene-0.17, augustus_masked-scaffold6680-abinit-gene-0.0, augustus_masked-scaffold6686-abinit-gene-0.1, augustus_masked-scaffold6736-abinit-gene-1.3, augustus_masked-scaffold676-abinit-gene-0.8,
augustus_masked-scaffold6770-abinit-gene-0.3, augustus_masked-scaffold6774-abinit-gene-1.0, augustus_masked-scaffold679-abinit-gene-0.2, augustus_masked-scaffold6884-abinit-gene-0.3, augustus_masked-scaffold6901-abinit-gene-0.2, augustus_masked-scaffold699-abinit-gene-3.5, augustus_masked-scaffold699-abinit-gene-3.8, augustus_masked-scaffold7017-abinit-gene-0.2, augustus_masked-scaffold7073-abinit-gene-0.4, augustus_masked-scaffold710-abinit-gene-0.8, augustus_masked-scaffold7106-abinit-gene-0.2, augustus_masked-scaffold711-abinit-gene-0.9, augustus_masked-scaffold7128-abinit-gene-1.2, augustus_masked-scaffold7156-abinit-gene-1.0, augustus_masked-scaffold7156-abinit-gene-1.4, augustus_masked-scaffold7165-abinit-gene-0.6, augustus_masked-scaffold7196-abinit-gene-0.3, augustus_masked-scaffold721-abinit-gene-0.2, augustus_masked-scaffold7214-abinit-gene-0.3, augustus_masked-scaffold722-abinit-gene-3.1, augustus_masked-scaffold7268-abinit-gene-0.10, augustus_masked-scaffold7345-abinit-gene-0.5, augustus_masked-scaffold7369-abinit-gene-0.2, augustus_masked-scaffold738-abinit-gene-3.18, augustus_masked-scaffold7411-abinit-gene-0.3,
augustus_masked-scaffold7458-abinit-gene-0.3, augustus_masked-scaffold7483-abinit-gene-0.0, augustus_masked-scaffold750-abinit-gene-0.4, augustus_masked-scaffold7545-abinit-gene-0.2, augustus_masked-scaffold7549-abinit-gene-0.1, augustus_masked-scaffold7631-abinit-gene-1.5, augustus_masked-scaffold7773-abinit-gene-0.5, augustus_masked-scaffold779-abinit-gene-0.9, augustus_masked-scaffold781-abinit-gene-0.6, augustus_masked-scaffold7880-abinit-gene-1.2, augustus_masked-scaffold789-abinit-gene-1.2, augustus_masked-scaffold792-abinit-gene-1.1, augustus_masked-scaffold7924-abinit-gene-0.7, augustus_masked-scaffold7972-abinit-gene-0.1, augustus_masked-scaffold7994-abinit-gene-0.2, augustus_masked-scaffold8-abinit-gene-0.3, augustus_masked-scaffold803-abinit-gene-1.14, augustus_masked-scaffold8047-abinit-gene-0.2, augustus_masked-scaffold806-abinit-gene-1.8, augustus_masked-scaffold8086-abinit-gene-0.0, augustus_masked-scaffold8087-abinit-gene-0.1, augustus_masked-scaffold8123-abinit-gene-0.10, augustus_masked-scaffold816-abinit-gene-1.4, augustus_masked-scaffold819-abinit-gene-0.0, augustus_masked-scaffold8224-abinit-gene-0.1,
augustus_masked-scaffold8268-abinit-gene-0.4, augustus_masked-scaffold8336-abinit-gene-0.0, augustus_masked-scaffold8380-abinit-gene-0.0, augustus_masked-scaffold8420-abinit-gene-0.3, augustus_masked-scaffold8478-abinit-gene-0.7, augustus_masked-scaffold8545-abinit-gene-0.5, augustus_masked-scaffold8549-abinit-gene-0.9, augustus_masked-scaffold8561-abinit-gene-0.1, augustus_masked-scaffold8589-abinit-gene-1.2, augustus_masked-scaffold8604-abinit-gene-0.4, augustus_masked-scaffold867-abinit-gene-0.2, augustus_masked-scaffold87-abinit-gene-1.1, augustus_masked-scaffold87-abinit-gene-1.5, augustus_masked-scaffold8713-abinit-gene-0.2, augustus_masked-scaffold8745-abinit-gene-0.0, augustus_masked-scaffold8749-abinit-gene-0.4, augustus_masked-scaffold875-abinit-gene-0.3, augustus_masked-scaffold8753-abinit-gene-0.5, augustus_masked-scaffold8772-abinit-gene-0.3, augustus_masked-scaffold8800-abinit-gene-0.13, augustus_masked-scaffold8814-abinit-gene-0.5, augustus_masked-scaffold8819-abinit-gene-0.2, augustus_masked-scaffold8873-abinit-gene-0.10, augustus_masked-scaffold9015-abinit-gene-0.0, augustus_masked-scaffold902-abinit-gene-1.0,
augustus_masked-scaffold9036-abinit-gene-0.5, augustus_masked-scaffold904-abinit-gene-1.2, augustus_masked-scaffold9049-abinit-gene-0.0, augustus_masked-scaffold9107-abinit-gene-0.1, augustus_masked-scaffold913-abinit-gene-0.7, augustus_masked-scaffold9161-abinit-gene-0.0, augustus_masked-scaffold9168-abinit-gene-0.4, augustus_masked-scaffold917-abinit-gene-0.8, augustus_masked-scaffold9223-abinit-gene-0.4, augustus_masked-scaffold9246-abinit-gene-0.4, augustus_masked-scaffold931-abinit-gene-0.8, augustus_masked-scaffold9376-abinit-gene-0.3, augustus_masked-scaffold939-abinit-gene-0.9, augustus_masked-scaffold942-abinit-gene-1.5, augustus_masked-scaffold942-abinit-gene-1.8, augustus_masked-scaffold9447-abinit-gene-0.1, augustus_masked-scaffold9560-abinit-gene-0.7, augustus_masked-scaffold9623-abinit-gene-0.10, augustus_masked-scaffold9623-abinit-gene-0.4, augustus_masked-scaffold9647-abinit-gene-0.3, augustus_masked-scaffold966-abinit-gene-0.3, augustus_masked-scaffold9712-abinit-gene-0.0, augustus_masked-scaffold973-abinit-gene-2.3, augustus_masked-scaffold974-abinit-gene-0.16, augustus_masked-scaffold981-abinit-gene-0.4,
augustus_masked-scaffold982-abinit-gene-0.12, augustus_masked-scaffold990-abinit-gene-0.1, augustus_masked-scaffold993-abinit-gene-0.5, augustus_masked-scaffold9953-abinit-gene-0.0, augustus_masked-scaffold9972-abinit-gene-0.8, augustus_masked-scaffold9978-abinit-gene-0.9, augustus_masked-scaffold9992-abinit-gene-0.4, maker-C8330533-augustus-gene-0.2, maker-C8336743-snap-gene-0.3, maker-C8338775-augustus-gene-0.1, maker-C8341397-snap-gene-0.2, maker-C8383423-snap-gene-0.2, maker-C8401027-snap-gene-0.3, maker-C8454103-snap-gene-0.1, maker-C8461915-snap-gene-0.2, maker-C8465985-augustus-gene-0.4, maker-C8516495-snap-gene-0.1, maker-C8519931-snap-gene-0.3, maker-C8548825-snap-gene-0.2, maker-scaffold100-augustus-gene-0.34, maker-scaffold1001-snap-gene-1.11, maker-scaffold10010-augustus-gene-0.14, maker-scaffold10015-augustus-gene-0.23, maker-scaffold1003-augustus-gene-1.28, maker-scaffold1003-augustus-gene-2.20,
maker-scaffold1003-snap-gene-2.24, maker-scaffold1004-augustus-gene-1.28, maker-scaffold1004-snap-gene-0.43, maker-scaffold1004-snap-gene-0.45, maker-scaffold1004-snap-gene-0.47, maker-scaffold1004-snap-gene-1.36, maker-scaffold10041-augustus-gene-0.19, maker-scaffold10044-snap-gene-0.34, maker-scaffold10056-augustus-gene-0.13, maker-scaffold10056-snap-gene-0.18, maker-scaffold1007-augustus-gene-0.43, maker-scaffold1007-snap-gene-0.44, maker-scaffold10075-snap-gene-0.15, maker-scaffold1008-snap-gene-0.45, maker-scaffold1008-snap-gene-1.34, maker-scaffold10080-augustus-gene-0.41, maker-scaffold10083-snap-gene-0.18, maker-scaffold10085-augustus-gene-0.31, maker-scaffold10085-snap-gene-0.38, maker-scaffold101-augustus-gene-0.26, maker-scaffold10107-snap-gene-0.25, maker-scaffold10128-snap-gene-0.31, maker-scaffold10133-snap-gene-0.48, maker-scaffold10133-snap-gene-0.51, maker-scaffold10158-augustus-gene-0.19,
maker-scaffold10167-augustus-gene-0.7, maker-scaffold10177-snap-gene-0.24, maker-scaffold10187-snap-gene-0.53, maker-scaffold10189-snap-gene-0.19, maker-scaffold10190-snap-gene-0.3, maker-scaffold1020-snap-gene-0.45, maker-scaffold10208-augustus-gene-0.38, maker-scaffold1021-snap-gene-0.22, maker-scaffold1022-augustus-gene-0.25, maker-scaffold1022-augustus-gene-1.37, maker-scaffold1022-snap-gene-0.28, maker-scaffold1022-snap-gene-0.29, maker-scaffold10220-augustus-gene-0.23, maker-scaffold10224-snap-gene-0.19, maker-scaffold10225-augustus-gene-0.15, maker-scaffold10225-snap-gene-0.21, maker-scaffold1023-snap-gene-0.45, maker-scaffold10230-snap-gene-0.8, maker-scaffold10236-snap-gene-0.50, maker-scaffold1026-snap-gene-0.25, maker-scaffold10268-augustus-gene-0.36, maker-scaffold1027-augustus-gene-0.25, maker-scaffold1027-snap-gene-1.52, maker-scaffold10273-augustus-gene-0.22, maker-scaffold1028-augustus-gene-2.29
